Organism: Citrus clementina
Source: PlantRegMap (part 3 of 6)
Method: promoter scan with the factor's binding motif, no further support

Genes with the motif in their promoter, continued:
Ciclev10010450m.g, Ciclev10026948m.g, Ciclev10033493m.g, Ciclev10032209m.g, Ciclev10007369m.g, Ciclev10001403m.g, Ciclev10028716m.g, Ciclev10010911m.g, Ciclev10032815m.g, Ciclev10005973m.g, Ciclev10019977m.g, Ciclev10026773m.g, Ciclev10014764m.g, Ciclev10012753m.g, Ciclev10027445m.g, Ciclev10015430m.g, Ciclev10019819m.g, Ciclev10016899m.g, Ciclev10032138m.g, Ciclev10033500m.g, Ciclev10029262m.g, Ciclev10017735m.g, Ciclev10017622m.g, Ciclev10006603m.g, Ciclev10009505m.g,
Ciclev10014216m.g, Ciclev10030147m.g, Ciclev10002596m.g, Ciclev10011405m.g, Ciclev10019037m.g, Ciclev10016474m.g, Ciclev10003025m.g, Ciclev10011479m.g, Ciclev10024066m.g, Ciclev10016677m.g, Ciclev10022619m.g, Ciclev10027722m.g, Ciclev10030189m.g, Ciclev10020857m.g, Ciclev10007305m.g, Ciclev10013763m.g, Ciclev10031292m.g, Ciclev10033185m.g, Ciclev10024223m.g, Ciclev10006537m.g, Ciclev10025043m.g, Ciclev10023564m.g, Ciclev10030874m.g, Ciclev10010749m.g, Ciclev10017679m.g,
Ciclev10000557m.g, Ciclev10029701m.g, Ciclev10002573m.g, Ciclev10001822m.g, Ciclev10001203m.g, Ciclev10023791m.g, Ciclev10033330m.g, Ciclev10014841m.g, Ciclev10032896m.g, Ciclev10003008m.g, Ciclev10031257m.g, Ciclev10033844m.g, Ciclev10012154m.g, Ciclev10023678m.g, Ciclev10021132m.g, Ciclev10018459m.g, Ciclev10004391m.g, Ciclev10022889m.g, Ciclev10010344m.g, Ciclev10030644m.g, Ciclev10029719m.g, Ciclev10010985m.g, Ciclev10008084m.g, Ciclev10019959m.g, Ciclev10022988m.g,
Ciclev10020922m.g, Ciclev10027803m.g, Ciclev10033186m.g, Ciclev10009082m.g, Ciclev10016120m.g, Ciclev10002956m.g, Ciclev10008358m.g, Ciclev10013271m.g, Ciclev10002227m.g, Ciclev10015035m.g, Ciclev10018667m.g, Ciclev10001073m.g, Ciclev10010307m.g, Ciclev10001823m.g, Ciclev10031132m.g, Ciclev10033070m.g, Ciclev10033375m.g, Ciclev10027227m.g, Ciclev10030923m.g, Ciclev10015255m.g, Ciclev10017085m.g, Ciclev10030240m.g, Ciclev10018672m.g, Ciclev10012901m.g, Ciclev10010125m.g,
Ciclev10013536m.g, Ciclev10022582m.g, Ciclev10006275m.g, Ciclev10029213m.g, Ciclev10028190m.g, Ciclev10017508m.g, Ciclev10017099m.g, Ciclev10002949m.g, Ciclev10030276m.g, Ciclev10031067m.g, Ciclev10011037m.g, Ciclev10013268m.g, Ciclev10028382m.g, Ciclev10017710m.g, Ciclev10009918m.g, Ciclev10003079m.g, Ciclev10028540m.g, Ciclev10007656m.g, Ciclev10000533m.g, Ciclev10032842m.g, Ciclev10029076m.g, Ciclev10012589m.g, Ciclev10023785m.g, Ciclev10004026m.g, Ciclev10008140m.g,
Ciclev10024709m.g, Ciclev10018814m.g, Ciclev10015454m.g, Ciclev10000445m.g, Ciclev10018908m.g, Ciclev10017698m.g, Ciclev10033854m.g, Ciclev10000139m.g, Ciclev10022880m.g, Ciclev10024599m.g, Ciclev10011081m.g, Ciclev10015052m.g, Ciclev10019291m.g, Ciclev10017849m.g, Ciclev10025993m.g, Ciclev10033674m.g, Ciclev10019080m.g, Ciclev10016499m.g, Ciclev10016365m.g, Ciclev10007521m.g, Ciclev10023773m.g, Ciclev10017256m.g, Ciclev10001863m.g, Ciclev10016788m.g, Ciclev10001623m.g,
Ciclev10024646m.g, Ciclev10028133m.g, Ciclev10009471m.g, Ciclev10002406m.g, Ciclev10015251m.g, Ciclev10008786m.g, Ciclev10011709m.g, Ciclev10013796m.g, Ciclev10028191m.g, Ciclev10024454m.g, Ciclev10007853m.g, Ciclev10014869m.g, Ciclev10002714m.g, Ciclev10009792m.g, Ciclev10024042m.g, Ciclev10025979m.g, Ciclev10010592m.g, Ciclev10019014m.g, Ciclev10007886m.g, Ciclev10027188m.g, Ciclev10000754m.g, Ciclev10026660m.g, Ciclev10018562m.g, Ciclev10025552m.g, Ciclev10018943m.g,
Ciclev10031244m.g, Ciclev10024273m.g, Ciclev10019321m.g, Ciclev10012797m.g, Ciclev10001913m.g, Ciclev10026199m.g, Ciclev10023153m.g, Ciclev10001285m.g, Ciclev10001591m.g, Ciclev10013720m.g, Ciclev10011231m.g, Ciclev10013432m.g, Ciclev10009318m.g, Ciclev10007494m.g, Ciclev10009756m.g, Ciclev10026900m.g, Ciclev10017677m.g, Ciclev10013164m.g, Ciclev10030041m.g, Ciclev10015526m.g, Ciclev10030586m.g, Ciclev10030493m.g, Ciclev10025661m.g, Ciclev10012050m.g, Ciclev10012551m.g,
Ciclev10028321m.g, Ciclev10014693m.g, Ciclev10002504m.g, Ciclev10002838m.g, Ciclev10032838m.g, Ciclev10015254m.g, Ciclev10014710m.g, Ciclev10006135m.g, Ciclev10022847m.g, Ciclev10019201m.g, Ciclev10011430m.g, Ciclev10018092m.g, Ciclev10027390m.g, Ciclev10026217m.g, Ciclev10015647m.g, Ciclev10004343m.g, Ciclev10030129m.g, Ciclev10018352m.g, Ciclev10022993m.g, Ciclev10029471m.g, Ciclev10006683m.g, Ciclev10026121m.g, Ciclev10006902m.g, Ciclev10015123m.g, Ciclev10022186m.g,
Ciclev10026407m.g, Ciclev10031723m.g, Ciclev10029769m.g, Ciclev10007557m.g, Ciclev10011482m.g, Ciclev10008944m.g, Ciclev10004566m.g, Ciclev10023577m.g, Ciclev10011359m.g, Ciclev10008176m.g, Ciclev10019283m.g, Ciclev10005677m.g, Ciclev10027531m.g, Ciclev10005583m.g, Ciclev10000930m.g, Ciclev10027617m.g, Ciclev10007763m.g, Ciclev10012453m.g, Ciclev10020360m.g, Ciclev10011856m.g, Ciclev10009909m.g, Ciclev10015815m.g, Ciclev10022021m.g, Ciclev10009868m.g, Ciclev10017819m.g,
Ciclev10007390m.g, Ciclev10033148m.g, Ciclev10022063m.g, Ciclev10010938m.g, Ciclev10025189m.g, Ciclev10020967m.g, Ciclev10029068m.g, Ciclev10007475m.g, Ciclev10027742m.g, Ciclev10019728m.g, Ciclev10014138m.g, Ciclev10029316m.g, Ciclev10001818m.g, Ciclev10005544m.g, Ciclev10021190m.g, Ciclev10027411m.g, Ciclev10000120m.g, Ciclev10024766m.g, Ciclev10029628m.g, Ciclev10030661m.g, Ciclev10010509m.g, Ciclev10031853m.g, Ciclev10019313m.g, Ciclev10030689m.g, Ciclev10018078m.g,
Ciclev10017517m.g, Ciclev10024938m.g, Ciclev10009550m.g, Ciclev10012049m.g, Ciclev10002405m.g, Ciclev10003075m.g, Ciclev10028095m.g, Ciclev10030227m.g, Ciclev10000126m.g, Ciclev10014327m.g, Ciclev10006835m.g, Ciclev10006985m.g, Ciclev10027587m.g, Ciclev10018759m.g, Ciclev10027024m.g, Ciclev10023797m.g, Ciclev10012021m.g, Ciclev10030778m.g, Ciclev10028910m.g, Ciclev10021296m.g, Ciclev10028901m.g, Ciclev10001170m.g, Ciclev10010597m.g, Ciclev10004732m.g, Ciclev10004509m.g,
Ciclev10031285m.g, Ciclev10019589m.g, Ciclev10011938m.g, Ciclev10000267m.g, Ciclev10014642m.g, Ciclev10027893m.g, Ciclev10004589m.g, Ciclev10002769m.g, Ciclev10005987m.g, Ciclev10014283m.g, Ciclev10026907m.g, Ciclev10003918m.g, Ciclev10013407m.g, Ciclev10000127m.g, Ciclev10010200m.g, Ciclev10019314m.g, Ciclev10024040m.g, Ciclev10014075m.g, Ciclev10026838m.g, Ciclev10012287m.g, Ciclev10031476m.g, Ciclev10017578m.g, Ciclev10003495m.g, Ciclev10027512m.g, Ciclev10000047m.g,
Ciclev10021312m.g, Ciclev10011009m.g, Ciclev10010281m.g, Ciclev10024586m.g, Ciclev10027101m.g, Ciclev10000083m.g, Ciclev10025243m.g, Ciclev10009102m.g, Ciclev10009861m.g, Ciclev10008288m.g, Ciclev10018676m.g, Ciclev10007518m.g, Ciclev10006850m.g, Ciclev10009652m.g, Ciclev10022155m.g, Ciclev10000389m.g, Ciclev10009996m.g, Ciclev10001207m.g, Ciclev10011406m.g, Ciclev10000637m.g, Ciclev10018145m.g, Ciclev10004499m.g, Ciclev10004685m.g, Ciclev10015995m.g, Ciclev10013356m.g,
Ciclev10031558m.g, Ciclev10032412m.g, Ciclev10027513m.g, Ciclev10026015m.g, Ciclev10020540m.g, Ciclev10018223m.g, Ciclev10014850m.g, Ciclev10023032m.g, Ciclev10019294m.g, Ciclev10033063m.g, Ciclev10002297m.g, Ciclev10018322m.g, Ciclev10027275m.g, Ciclev10030565m.g, Ciclev10027907m.g, Ciclev10026936m.g, Ciclev10003324m.g, Ciclev10029563m.g, Ciclev10031155m.g, Ciclev10013822m.g, Ciclev10017854m.g, Ciclev10017490m.g, Ciclev10000134m.g, Ciclev10023610m.g, Ciclev10000816m.g,
Ciclev10003257m.g, Ciclev10013199m.g, Ciclev10003436m.g, Ciclev10002842m.g, Ciclev10030011m.g, Ciclev10006775m.g, Ciclev10010784m.g, Ciclev10028890m.g, Ciclev10003993m.g, Ciclev10006716m.g, Ciclev10033510m.g, Ciclev10002197m.g, Ciclev10004963m.g, Ciclev10007764m.g, Ciclev10005444m.g, Ciclev10023305m.g, Ciclev10004880m.g, Ciclev10014112m.g, Ciclev10018944m.g, Ciclev10016469m.g, Ciclev10031631m.g, Ciclev10008133m.g, Ciclev10024252m.g, Ciclev10022679m.g, Ciclev10028052m.g,
Ciclev10026909m.g, Ciclev10027128m.g, Ciclev10003237m.g, Ciclev10020717m.g, Ciclev10017716m.g, Ciclev10000339m.g, Ciclev10028905m.g, Ciclev10028186m.g, Ciclev10007691m.g, Ciclev10024502m.g, Ciclev10031360m.g, Ciclev10021520m.g, Ciclev10004535m.g, Ciclev10019902m.g, Ciclev10024478m.g, Ciclev10033556m.g, Ciclev10018950m.g, Ciclev10000798m.g, Ciclev10017211m.g, Ciclev10015327m.g, Ciclev10012040m.g, Ciclev10018480m.g, Ciclev10013056m.g, Ciclev10019343m.g, Ciclev10003415m.g,
Ciclev10015883m.g, Ciclev10022873m.g, Ciclev10015844m.g, Ciclev10026092m.g, Ciclev10026156m.g, Ciclev10010423m.g, Ciclev10018511m.g, Ciclev10012932m.g, Ciclev10001261m.g, Ciclev10033501m.g, Ciclev10016749m.g, Ciclev10025572m.g, Ciclev10007483m.g, Ciclev10003639m.g, Ciclev10025074m.g, Ciclev10000605m.g, Ciclev10012260m.g, Ciclev10000060m.g, Ciclev10012166m.g, Ciclev10008086m.g, Ciclev10000331m.g, Ciclev10016259m.g, Ciclev10001534m.g, Ciclev10030476m.g, Ciclev10021511m.g,
Ciclev10027686m.g, Ciclev10011175m.g, Ciclev10001386m.g, Ciclev10007420m.g, Ciclev10000680m.g, Ciclev10014450m.g, Ciclev10028675m.g, Ciclev10020546m.g, Ciclev10003759m.g, Ciclev10031611m.g, Ciclev10003384m.g, Ciclev10010422m.g, Ciclev10007840m.g, Ciclev10014485m.g, Ciclev10023697m.g, Ciclev10000763m.g, Ciclev10028261m.g, Ciclev10025159m.g, Ciclev10016417m.g, Ciclev10005244m.g, Ciclev10021000m.g, Ciclev10003021m.g, Ciclev10020219m.g, Ciclev10023202m.g, Ciclev10010893m.g,
Ciclev10027451m.g, Ciclev10016645m.g, Ciclev10014433m.g, Ciclev10015443m.g, Ciclev10032405m.g, Ciclev10021545m.g, Ciclev10023430m.g, Ciclev10004902m.g, Ciclev10033027m.g, Ciclev10031470m.g, Ciclev10031886m.g, Ciclev10003082m.g, Ciclev10024002m.g, Ciclev10021198m.g, Ciclev10018005m.g, Ciclev10007067m.g, Ciclev10027836m.g, Ciclev10011765m.g, Ciclev10021010m.g, Ciclev10022371m.g, Ciclev10004139m.g, Ciclev10013277m.g, Ciclev10025278m.g, Ciclev10030681m.g, Ciclev10027410m.g,
Ciclev10014196m.g, Ciclev10026000m.g, Ciclev10030522m.g, Ciclev10014930m.g, Ciclev10006039m.g, Ciclev10031535m.g, Ciclev10015132m.g, Ciclev10022030m.g, Ciclev10000638m.g, Ciclev10020164m.g, Ciclev10007035m.g, Ciclev10005008m.g, Ciclev10015958m.g, Ciclev10031960m.g, Ciclev10020621m.g, Ciclev10006208m.g, Ciclev10001122m.g, Ciclev10004326m.g, Ciclev10000185m.g, Ciclev10000846m.g, Ciclev10003935m.g, Ciclev10004300m.g, Ciclev10011810m.g, Ciclev10020747m.g, Ciclev10021908m.g,
Ciclev10009979m.g, Ciclev10018013m.g, Ciclev10018609m.g, Ciclev10033470m.g, Ciclev10011627m.g, Ciclev10030974m.g, Ciclev10012636m.g, Ciclev10023583m.g, Ciclev10016069m.g, Ciclev10006709m.g, Ciclev10015565m.g, Ciclev10019337m.g, Ciclev10026131m.g, Ciclev10004832m.g, Ciclev10000745m.g, Ciclev10020175m.g, Ciclev10028211m.g, Ciclev10021165m.g, Ciclev10009188m.g, Ciclev10003414m.g, Ciclev10032423m.g, Ciclev10031178m.g, Ciclev10005618m.g, Ciclev10019617m.g, Ciclev10002671m.g,
Ciclev10014636m.g, Ciclev10005734m.g, Ciclev10012938m.g, Ciclev10027859m.g, Ciclev10012640m.g, Ciclev10016299m.g, Ciclev10017322m.g, Ciclev10013812m.g, Ciclev10014942m.g, Ciclev10000671m.g, Ciclev10015859m.g, Ciclev10020024m.g, Ciclev10000027m.g, Ciclev10020909m.g, Ciclev10011342m.g, Ciclev10003552m.g, Ciclev10026636m.g, Ciclev10021564m.g, Ciclev10002290m.g, Ciclev10032231m.g, Ciclev10018071m.g, Ciclev10010786m.g, Ciclev10012468m.g, Ciclev10031220m.g, Ciclev10025900m.g,
Ciclev10028869m.g, Ciclev10019527m.g, Ciclev10010367m.g, Ciclev10033580m.g, Ciclev10011576m.g, Ciclev10012009m.g, Ciclev10029208m.g, Ciclev10033735m.g, Ciclev10000869m.g, Ciclev10004533m.g, Ciclev10022861m.g, Ciclev10022113m.g, Ciclev10008610m.g, Ciclev10003398m.g, Ciclev10003308m.g, Ciclev10033867m.g, Ciclev10031435m.g, Ciclev10030947m.g, Ciclev10000327m.g, Ciclev10018556m.g, Ciclev10016477m.g, Ciclev10014696m.g, Ciclev10017882m.g, Ciclev10004689m.g, Ciclev10031289m.g,
Ciclev10012588m.g, Ciclev10027389m.g, Ciclev10033591m.g, Ciclev10014159m.g, Ciclev10011497m.g, Ciclev10019751m.g, Ciclev10014296m.g, Ciclev10019416m.g, Ciclev10011891m.g, Ciclev10004319m.g, Ciclev10016822m.g, Ciclev10014187m.g, Ciclev10020764m.g, Ciclev10003527m.g, Ciclev10018464m.g, Ciclev10014251m.g, Ciclev10005318m.g, Ciclev10010925m.g, Ciclev10019673m.g, Ciclev10032356m.g, Ciclev10004383m.g, Ciclev10020958m.g, Ciclev10010087m.g, Ciclev10024021m.g, Ciclev10015507m.g,
Ciclev10031899m.g, Ciclev10022762m.g, Ciclev10026572m.g, Ciclev10023621m.g, Ciclev10026811m.g, Ciclev10018447m.g, Ciclev10004985m.g, Ciclev10000620m.g, Ciclev10021161m.g, Ciclev10001887m.g, Ciclev10005609m.g, Ciclev10010380m.g, Ciclev10000156m.g, Ciclev10021551m.g, Ciclev10022835m.g, Ciclev10003132m.g, Ciclev10032739m.g, Ciclev10011045m.g, Ciclev10028485m.g, Ciclev10020517m.g, Ciclev10002374m.g, Ciclev10011707m.g, Ciclev10010438m.g, Ciclev10002961m.g, Ciclev10007572m.g,
Ciclev10011723m.g, Ciclev10025785m.g, Ciclev10010038m.g, Ciclev10002312m.g, Ciclev10005604m.g, Ciclev10012903m.g, Ciclev10017557m.g, Ciclev10010778m.g, Ciclev10023201m.g, Ciclev10023856m.g, Ciclev10032377m.g, Ciclev10002978m.g, Ciclev10001173m.g, Ciclev10017067m.g, Ciclev10021601m.g, Ciclev10005899m.g, Ciclev10003721m.g, Ciclev10017332m.g, Ciclev10011334m.g, Ciclev10012044m.g, Ciclev10007074m.g, Ciclev10023476m.g, Ciclev10006113m.g, Ciclev10000653m.g, Ciclev10015024m.g,
Ciclev10010449m.g, Ciclev10000295m.g, Ciclev10019462m.g, Ciclev10025047m.g, Ciclev10004956m.g, Ciclev10010641m.g, Ciclev10015966m.g, Ciclev10013028m.g, Ciclev10030382m.g, Ciclev10023441m.g, Ciclev10027508m.g, Ciclev10025999m.g, Ciclev10013792m.g, Ciclev10016932m.g, Ciclev10004144m.g, Ciclev10015906m.g, Ciclev10003764m.g, Ciclev10029343m.g, Ciclev10002130m.g, Ciclev10029912m.g, Ciclev10024094m.g, Ciclev10008798m.g, Ciclev10016941m.g, Ciclev10000693m.g, Ciclev10029093m.g,
Ciclev10000940m.g, Ciclev10001730m.g, Ciclev10019428m.g, Ciclev10016188m.g, Ciclev10006175m.g, Ciclev10003164m.g, Ciclev10025206m.g, Ciclev10005569m.g, Ciclev10007445m.g, Ciclev10026810m.g, Ciclev10006306m.g, Ciclev10020281m.g, Ciclev10004120m.g, Ciclev10026635m.g, Ciclev10026315m.g, Ciclev10012043m.g, Ciclev10022898m.g, Ciclev10014148m.g, Ciclev10025703m.g, Ciclev10009274m.g, Ciclev10033306m.g, Ciclev10011575m.g, Ciclev10018243m.g, Ciclev10026061m.g, Ciclev10010224m.g,
Ciclev10014664m.g, Ciclev10011448m.g, Ciclev10014984m.g, Ciclev10023895m.g, Ciclev10017427m.g, Ciclev10022036m.g, Ciclev10023119m.g, Ciclev10003261m.g, Ciclev10019272m.g, Ciclev10010157m.g, Ciclev10026057m.g, Ciclev10028538m.g, Ciclev10015880m.g, Ciclev10024511m.g, Ciclev10017938m.g, Ciclev10012117m.g, Ciclev10016162m.g, Ciclev10005481m.g, Ciclev10018094m.g, Ciclev10014020m.g, Ciclev10032537m.g, Ciclev10017801m.g, Ciclev10026937m.g, Ciclev10006609m.g, Ciclev10023995m.g,
Ciclev10008685m.g, Ciclev10004369m.g, Ciclev10018125m.g, Ciclev10001702m.g, Ciclev10003929m.g, Ciclev10020156m.g, Ciclev10024864m.g, Ciclev10010323m.g, Ciclev10007384m.g, Ciclev10000461m.g, Ciclev10020974m.g, Ciclev10028876m.g, Ciclev10014426m.g, Ciclev10008914m.g, Ciclev10005443m.g, Ciclev10023850m.g, Ciclev10018033m.g, Ciclev10029134m.g, Ciclev10022785m.g, Ciclev10010504m.g, Ciclev10025625m.g, Ciclev10031367m.g, Ciclev10019350m.g, Ciclev10006390m.g, Ciclev10017544m.g,
Ciclev10007738m.g, Ciclev10031384m.g, Ciclev10017793m.g, Ciclev10003296m.g, Ciclev10027763m.g, Ciclev10014152m.g, Ciclev10001461m.g, Ciclev10018820m.g, Ciclev10030764m.g, Ciclev10024024m.g, Ciclev10015596m.g, Ciclev10007637m.g, Ciclev10026873m.g, Ciclev10007701m.g, Ciclev10003644m.g, Ciclev10029623m.g, Ciclev10020177m.g, Ciclev10006783m.g, Ciclev10026919m.g, Ciclev10023833m.g, Ciclev10004813m.g, Ciclev10025639m.g, Ciclev10017223m.g, Ciclev10015253m.g, Ciclev10025731m.g,
Ciclev10010424m.g, Ciclev10001378m.g, Ciclev10019454m.g, Ciclev10005395m.g, Ciclev10001292m.g, Ciclev10002692m.g, Ciclev10033303m.g, Ciclev10000067m.g, Ciclev10020645m.g, Ciclev10019130m.g, Ciclev10018054m.g, Ciclev10032745m.g, Ciclev10024512m.g, Ciclev10028991m.g, Ciclev10031676m.g, Ciclev10004803m.g, Ciclev10026734m.g, Ciclev10033419m.g, Ciclev10026265m.g, Ciclev10007957m.g, Ciclev10012299m.g, Ciclev10017006m.g, Ciclev10029635m.g, Ciclev10029597m.g, Ciclev10015218m.g,
Ciclev10033492m.g, Ciclev10030723m.g, Ciclev10003188m.g, Ciclev10001315m.g, Ciclev10025465m.g, Ciclev10011556m.g, Ciclev10021277m.g, Ciclev10002989m.g, Ciclev10011144m.g, Ciclev10007350m.g, Ciclev10008665m.g, Ciclev10023109m.g, Ciclev10019102m.g, Ciclev10024573m.g, Ciclev10022685m.g, Ciclev10018862m.g, Ciclev10013162m.g, Ciclev10013204m.g, Ciclev10008687m.g, Ciclev10011934m.g, Ciclev10024667m.g, Ciclev10025451m.g, Ciclev10015247m.g, Ciclev10009282m.g, Ciclev10028062m.g,
Ciclev10001961m.g, Ciclev10029385m.g, Ciclev10023783m.g, Ciclev10019989m.g, Ciclev10020523m.g, Ciclev10033811m.g, Ciclev10003179m.g, Ciclev10033569m.g, Ciclev10003329m.g, Ciclev10002967m.g, Ciclev10019744m.g, Ciclev10031606m.g, Ciclev10014864m.g, Ciclev10008357m.g, Ciclev10007333m.g, Ciclev10020410m.g, Ciclev10014120m.g, Ciclev10030271m.g, Ciclev10028829m.g, Ciclev10018994m.g, Ciclev10006955m.g, Ciclev10011642m.g, Ciclev10029652m.g, Ciclev10032806m.g, Ciclev10033617m.g,
Ciclev10005625m.g, Ciclev10025137m.g, Ciclev10010872m.g, Ciclev10008149m.g, Ciclev10013007m.g, Ciclev10010544m.g, Ciclev10030482m.g, Ciclev10027747m.g, Ciclev10028403m.g, Ciclev10009387m.g, Ciclev10005558m.g, Ciclev10026158m.g, Ciclev10028355m.g, Ciclev10014329m.g, Ciclev10012179m.g, Ciclev10033078m.g, Ciclev10031600m.g, Ciclev10031654m.g, Ciclev10012884m.g, Ciclev10000771m.g, Ciclev10011017m.g, Ciclev10003888m.g, Ciclev10003965m.g, Ciclev10015311m.g, Ciclev10012833m.g,
Ciclev10023026m.g, Ciclev10003170m.g, Ciclev10025941m.g, Ciclev10029380m.g, Ciclev10011813m.g, Ciclev10020278m.g, Ciclev10003130m.g, Ciclev10015608m.g, Ciclev10006848m.g, Ciclev10018823m.g, Ciclev10006049m.g, Ciclev10006262m.g, Ciclev10015109m.g, Ciclev10013537m.g, Ciclev10017873m.g, Ciclev10027356m.g, Ciclev10028067m.g, Ciclev10020221m.g, Ciclev10024019m.g, Ciclev10022181m.g, Ciclev10004313m.g, Ciclev10001893m.g, Ciclev10011217m.g, Ciclev10024994m.g, Ciclev10006203m.g,
Ciclev10011274m.g, Ciclev10008846m.g, Ciclev10033574m.g, Ciclev10016061m.g, Ciclev10011730m.g, Ciclev10003419m.g, Ciclev10015088m.g, Ciclev10029039m.g, Ciclev10020035m.g, Ciclev10019458m.g, Ciclev10024334m.g, Ciclev10014501m.g, Ciclev10007450m.g, Ciclev10018048m.g, Ciclev10000387m.g, Ciclev10014459m.g, Ciclev10004054m.g, Ciclev10015796m.g, Ciclev10006493m.g, Ciclev10013815m.g, Ciclev10012858m.g, Ciclev10032236m.g, Ciclev10009748m.g, Ciclev10006829m.g, Ciclev10009284m.g,
Ciclev10027386m.g, Ciclev10013957m.g, Ciclev10024213m.g, Ciclev10028150m.g, Ciclev10008725m.g, Ciclev10024432m.g, Ciclev10013329m.g, Ciclev10015086m.g, Ciclev10008607m.g, Ciclev10020255m.g, Ciclev10015265m.g, Ciclev10012528m.g, Ciclev10023580m.g, Ciclev10009124m.g, Ciclev10024915m.g, Ciclev10008567m.g, Ciclev10009287m.g, Ciclev10001480m.g, Ciclev10024876m.g, Ciclev10030817m.g, Ciclev10002300m.g, Ciclev10003469m.g, Ciclev10013401m.g, Ciclev10022115m.g, Ciclev10026921m.g,
Ciclev10014963m.g, Ciclev10023276m.g, Ciclev10033520m.g, Ciclev10019368m.g, Ciclev10003560m.g, Ciclev10023317m.g, Ciclev10007718m.g, Ciclev10010708m.g, Ciclev10033951m.g, Ciclev10008628m.g, Ciclev10021422m.g, Ciclev10000367m.g, Ciclev10030419m.g, Ciclev10017531m.g, Ciclev10025448m.g, Ciclev10009205m.g, Ciclev10019425m.g, Ciclev10010877m.g, Ciclev10030653m.g, Ciclev10006773m.g, Ciclev10021345m.g, Ciclev10013917m.g, Ciclev10013870m.g, Ciclev10003291m.g, Ciclev10000694m.g,
Ciclev10017346m.g, Ciclev10002493m.g, Ciclev10029583m.g, Ciclev10031699m.g, Ciclev10006686m.g, Ciclev10033172m.g, Ciclev10030038m.g, Ciclev10021938m.g, Ciclev10005329m.g, Ciclev10015737m.g, Ciclev10004084m.g, Ciclev10021889m.g, Ciclev10013954m.g, Ciclev10001017m.g, Ciclev10000541m.g, Ciclev10004185m.g, Ciclev10016596m.g, Ciclev10004467m.g, Ciclev10014509m.g, Ciclev10007505m.g, Ciclev10004265m.g, Ciclev10021702m.g, Ciclev10010559m.g, Ciclev10028506m.g, Ciclev10010620m.g,
Ciclev10013091m.g, Ciclev10005190m.g, Ciclev10022931m.g, Ciclev10020262m.g, Ciclev10002669m.g, Ciclev10007533m.g, Ciclev10008480m.g, Ciclev10007643m.g, Ciclev10026951m.g, Ciclev10018016m.g, Ciclev10033299m.g, Ciclev10018512m.g, Ciclev10012092m.g, Ciclev10001691m.g, Ciclev10001627m.g, Ciclev10013108m.g, Ciclev10027732m.g, Ciclev10002818m.g, Ciclev10013612m.g, Ciclev10012967m.g, Ciclev10003927m.g, Ciclev10016934m.g, Ciclev10018105m.g, Ciclev10019525m.g, Ciclev10000013m.g,
Ciclev10011191m.g, Ciclev10033939m.g, Ciclev10020807m.g, Ciclev10012685m.g, Ciclev10032021m.g, Ciclev10007239m.g, Ciclev10031225m.g, Ciclev10007583m.g, Ciclev10001727m.g, Ciclev10015702m.g, Ciclev10004754m.g, Ciclev10033785m.g, Ciclev10028897m.g, Ciclev10017974m.g, Ciclev10021061m.g, Ciclev10019083m.g, Ciclev10009592m.g, Ciclev10027677m.g, Ciclev10027705m.g, Ciclev10014620m.g, Ciclev10020610m.g, Ciclev10001426m.g, Ciclev10016632m.g, Ciclev10029644m.g, Ciclev10020250m.g,
Ciclev10031772m.g, Ciclev10026783m.g, Ciclev10024538m.g, Ciclev10031753m.g, Ciclev10011854m.g, Ciclev10003363m.g, Ciclev10028157m.g, Ciclev10015474m.g, Ciclev10022709m.g, Ciclev10020085m.g, Ciclev10013278m.g, Ciclev10032391m.g, Ciclev10019192m.g, Ciclev10033698m.g, Ciclev10022129m.g, Ciclev10006533m.g, Ciclev10007663m.g, Ciclev10018201m.g, Ciclev10027341m.g, Ciclev10015243m.g, Ciclev10003364m.g, Ciclev10004706m.g, Ciclev10022547m.g, Ciclev10033382m.g, Ciclev10010780m.g,
Ciclev10010716m.g, Ciclev10014141m.g, Ciclev10031025m.g, Ciclev10010607m.g, Ciclev10001599m.g, Ciclev10009882m.g, Ciclev10009962m.g, Ciclev10025359m.g, Ciclev10005290m.g, Ciclev10017300m.g, Ciclev10030369m.g, Ciclev10002836m.g, Ciclev10028430m.g, Ciclev10017759m.g, Ciclev10019090m.g, Ciclev10009395m.g, Ciclev10030374m.g, Ciclev10032937m.g, Ciclev10026566m.g, Ciclev10010602m.g, Ciclev10027911m.g, Ciclev10031337m.g, Ciclev10032124m.g, Ciclev10008284m.g, Ciclev10016706m.g,
Ciclev10020881m.g, Ciclev10017341m.g, Ciclev10015549m.g, Ciclev10026478m.g, Ciclev10007716m.g, Ciclev10015896m.g, Ciclev10019177m.g, Ciclev10006577m.g, Ciclev10019189m.g, Ciclev10023282m.g, Ciclev10023956m.g, Ciclev10004769m.g, Ciclev10024459m.g, Ciclev10031645m.g, Ciclev10010269m.g, Ciclev10028145m.g, Ciclev10020418m.g, Ciclev10021126m.g, Ciclev10030751m.g, Ciclev10031365m.g, Ciclev10009473m.g, Ciclev10007024m.g, Ciclev10015993m.g, Ciclev10009942m.g, Ciclev10005250m.g,
Ciclev10017442m.g, Ciclev10024146m.g, Ciclev10010931m.g, Ciclev10002625m.g, Ciclev10031463m.g, Ciclev10003533m.g, Ciclev10018999m.g, Ciclev10016599m.g, Ciclev10014975m.g, Ciclev10014107m.g, Ciclev10021507m.g, Ciclev10015567m.g, Ciclev10030901m.g, Ciclev10010814m.g, Ciclev10009119m.g, Ciclev10006583m.g, Ciclev10013013m.g, Ciclev10018485m.g, Ciclev10029371m.g, Ciclev10025688m.g, Ciclev10018935m.g, Ciclev10031276m.g, Ciclev10025476m.g, Ciclev10028266m.g, Ciclev10023992m.g,
Ciclev10013952m.g, Ciclev10031163m.g, Ciclev10005301m.g, Ciclev10010479m.g, Ciclev10031200m.g, Ciclev10023148m.g, Ciclev10011183m.g, Ciclev10032498m.g, Ciclev10031395m.g, Ciclev10016485m.g, Ciclev10011051m.g, Ciclev10022157m.g, Ciclev10020176m.g, Ciclev10007554m.g, Ciclev10007391m.g, Ciclev10001914m.g, Ciclev10004790m.g, Ciclev10017980m.g, Ciclev10005143m.g, Ciclev10013396m.g, Ciclev10013750m.g, Ciclev10013413m.g, Ciclev10014035m.g, Ciclev10028495m.g, Ciclev10024384m.g,
Ciclev10017558m.g, Ciclev10032884m.g, Ciclev10016164m.g, Ciclev10026128m.g, Ciclev10030914m.g, Ciclev10031884m.g, Ciclev10031210m.g, Ciclev10000891m.g, Ciclev10026104m.g, Ciclev10020201m.g, Ciclev10003498m.g, Ciclev10022315m.g, Ciclev10022784m.g, Ciclev10033813m.g, Ciclev10023945m.g, Ciclev10023144m.g, Ciclev10028103m.g, Ciclev10028872m.g, Ciclev10014658m.g, Ciclev10002899m.g, Ciclev10011562m.g, Ciclev10018760m.g, Ciclev10025933m.g, Ciclev10030179m.g, Ciclev10006993m.g,
Ciclev10031443m.g, Ciclev10032357m.g, Ciclev10025674m.g, Ciclev10009710m.g, Ciclev10019686m.g, Ciclev10017504m.g, Ciclev10033403m.g, Ciclev10017846m.g, Ciclev10031473m.g, Ciclev10000762m.g, Ciclev10014643m.g, Ciclev10003477m.g, Ciclev10006589m.g, Ciclev10001582m.g, Ciclev10018471m.g, Ciclev10006505m.g, Ciclev10019279m.g, Ciclev10002220m.g, Ciclev10029025m.g, Ciclev10003843m.g, Ciclev10029593m.g, Ciclev10027614m.g, Ciclev10033597m.g, Ciclev10010989m.g, Ciclev10000177m.g,
Ciclev10030387m.g, Ciclev10010693m.g, Ciclev10019473m.g, Ciclev10016646m.g, Ciclev10012679m.g, Ciclev10018742m.g, Ciclev10024653m.g, Ciclev10000776m.g, Ciclev10003539m.g, Ciclev10033093m.g, Ciclev10011996m.g, Ciclev10023593m.g, Ciclev10007292m.g, Ciclev10030619m.g, Ciclev10023426m.g, Ciclev10031785m.g, Ciclev10022977m.g, Ciclev10006608m.g, Ciclev10004530m.g, Ciclev10013506m.g, Ciclev10011294m.g, Ciclev10032913m.g, Ciclev10011236m.g, Ciclev10025613m.g, Ciclev10031369m.g,
Ciclev10023909m.g, Ciclev10026105m.g, Ciclev10031098m.g, Ciclev10025441m.g, Ciclev10019069m.g, Ciclev10013090m.g, Ciclev10007271m.g, Ciclev10004238m.g, Ciclev10019094m.g, Ciclev10016312m.g, Ciclev10026474m.g, Ciclev10012213m.g, Ciclev10017888m.g, Ciclev10025750m.g, Ciclev10007895m.g, Ciclev10020450m.g, Ciclev10008941m.g, Ciclev10013525m.g, Ciclev10018739m.g, Ciclev10012981m.g, Ciclev10019778m.g, Ciclev10004149m.g, Ciclev10023807m.g, Ciclev10031371m.g, Ciclev10024172m.g,
Ciclev10003704m.g, Ciclev10033223m.g, Ciclev10018452m.g, Ciclev10007449m.g, Ciclev10031526m.g, Ciclev10002303m.g, Ciclev10007833m.g, Ciclev10017775m.g, Ciclev10003945m.g, Ciclev10018826m.g, Ciclev10005999m.g, Ciclev10033710m.g, Ciclev10017778m.g, Ciclev10027153m.g, Ciclev10012880m.g, Ciclev10026977m.g, Ciclev10029698m.g, Ciclev10029997m.g, Ciclev10001854m.g, Ciclev10028516m.g, Ciclev10001552m.g, Ciclev10018028m.g, Ciclev10011637m.g, Ciclev10005820m.g, Ciclev10000301m.g,
Ciclev10024916m.g, Ciclev10024775m.g, Ciclev10013595m.g, Ciclev10003815m.g, Ciclev10028326m.g, Ciclev10013520m.g, Ciclev10024390m.g, Ciclev10005916m.g, Ciclev10018875m.g, Ciclev10014655m.g, Ciclev10016062m.g, Ciclev10030990m.g, Ciclev10024668m.g, Ciclev10001143m.g, Ciclev10018557m.g, Ciclev10033893m.g, Ciclev10020924m.g, Ciclev10030370m.g, Ciclev10000269m.g, Ciclev10019547m.g, Ciclev10025154m.g, Ciclev10011702m.g, Ciclev10031135m.g, Ciclev10019732m.g, Ciclev10006677m.g,
Ciclev10013325m.g, Ciclev10001605m.g, Ciclev10012931m.g, Ciclev10030559m.g, Ciclev10028544m.g, Ciclev10001894m.g, Ciclev10033681m.g, Ciclev10032750m.g, Ciclev10024569m.g, Ciclev10023559m.g, Ciclev10021053m.g, Ciclev10003869m.g, Ciclev10011021m.g, Ciclev10028114m.g, Ciclev10004251m.g, Ciclev10000511m.g, Ciclev10031651m.g, Ciclev10017535m.g, Ciclev10005409m.g, Ciclev10005981m.g, Ciclev10015469m.g, Ciclev10030722m.g, Ciclev10003924m.g, Ciclev10029307m.g, Ciclev10007069m.g,
Ciclev10006983m.g, Ciclev10012906m.g, Ciclev10004798m.g, Ciclev10002966m.g, Ciclev10011973m.g, Ciclev10016060m.g, Ciclev10016443m.g, Ciclev10016136m.g, Ciclev10024851m.g, Ciclev10011877m.g, Ciclev10031467m.g, Ciclev10016229m.g, Ciclev10010792m.g, Ciclev10014353m.g, Ciclev10016709m.g, Ciclev10003252m.g, Ciclev10007254m.g, Ciclev10024513m.g, Ciclev10014003m.g, Ciclev10013077m.g, Ciclev10018102m.g, Ciclev10008605m.g, Ciclev10022542m.g, Ciclev10005892m.g, Ciclev10001101m.g

Regulon: Ciclev10013851m.g targets
